Organism: Sphingomonas mucosissima. Proteins placed by automatic annotation (unreviewed entries).

Sub-pathway: D-glyceraldehyde 3-phosphate and glycerone phosphate from D-glucose
Step 2 of 4: glucose-6-phosphate isomerase (EC 5.3.1.9). Genes: pgi (SPMU_28500, A0A245ZFT8)
  alpha-D-glucose 6-phosphate = beta-D-fructose 6-phosphate [RHEA:11816]

Sub-pathway: D-glyceraldehyde 3-phosphate from glycerone phosphate
Step 1 of 1: triose-phosphate isomerase (EC 5.3.1.1). Genes: tpiA (SPMU_04980, A0A245ZR12)
  D-glyceraldehyde 3-phosphate = dihydroxyacetone phosphate [RHEA:18585]

Sub-pathway: pyruvate from D-glyceraldehyde 3-phosphate
Step 2 of 5: phosphoglycerate kinase (EC 2.7.2.3). Genes: pgk (SPMU_29450, A0A245ZG16)
  (2R)-3-phosphoglycerate + ATP = (2R)-3-phospho-glyceroyl phosphate + ADP [RHEA:14801]
Step 3 of 5: phosphoglycerate mutase (2,3-diphosphoglycerate-dependent) (EC 5.4.2.11); phosphoglycerate mutase (2,3-diphosphoglycerate-independent) (EC 5.4.2.12). Genes: gpmA_4 (SPMU_16730, A0A245ZLR3)
  (2R)-2-phosphoglycerate = (2R)-3-phosphoglycerate [RHEA:15901]
Step 4 of 5: phosphopyruvate hydratase (EC 4.2.1.11). Genes: eno (SPMU_04430, A0A245ZQU7)
  (2R)-2-phosphoglycerate = phosphoenolpyruvate + H2O [RHEA:10164]
Step 5 of 5: pyruvate kinase (EC 2.7.1.40). Genes: ttuE (SPMU_01600, A0A245ZQ18)
  pyruvate + ATP = phosphoenolpyruvate + ADP + H(+) [RHEA:18157]

Not placed at a step:
Other members. Genes: fda (SPMU_09770, A0A245ZSB8)

Pathway: glycolysis (carbohydrate degradation) in Sphingomonas mucosissima.
